Predicted complex CPNE9-GLYATL1-PUS1
Organism: Homo sapiens
Complex Portal accession: CPX-15073

Components:
- CPNE9 (Copine-9, UniProt Q8IYJ1)
- GLYATL1 (Glycine N-acyltransferase-like protein 1, UniProt Q969I3)
- PUS1 (Pseudouridylate synthase 1 homolog, UniProt Q9Y606)

hu.MAP: huMAP3_12552.1
Evidence: machine learning method evidence used in automatic assertion (ECO:0008004)